Cytokinins 7-N-glucoside biosynthesis

Organism: Arachis duranensis
Source: Plant Reactome R-ADU-1119292; GO: cytokinin biosynthetic process (GO:0009691)

Inferred computationally, by protein orthology, from the curated rice pathway; names of forms and residue numbers follow that pathway's proteins.

Parent pathway: Hormone signaling, transport, and metabolism

Steps (the source gives no order):

1. trans-zeatin+UDP-D-glucose->trans-zeatin-7-N-glucoside+UDP
Reaction: trans-zeatin + UDP-Glc => trans-zeatin-7-N-glucoside + UDP
Location: cytosol
Where:
  UDP-Glc = UDP-alpha-D-glucose(2-)

2. dihydrozeatin+UDP-D-glucose->dihydrozeatin-7-N-dihydrozeatin+UDP
Reaction: dihydrozeatin + UDP-Glc => dihydrozeatin-7-N-dihydrozeatin + UDP
Location: cytosol

3. isopentenyladenine+UDP-D-glucose->isopentenyladenine-7-N-glucoside+UDP
Reaction: isopentenyladenine + UDP-Glc => isopentenyladenine-7-N-glucoside + UDP
Location: cytosol
Where:
  isopentenyladenine = N(6)-dimethylallyladenine

4. benzyladenine+UDP-D-glucose->benzyladenine-7-N-glucoside+UDP
Reaction: benzyladenine + UDP-Glc => benzyladenine-7-N-glucoside + UDP
Location: cytosol
Where:
  benzyladenine = N-benzyladenine

5. kinetin+UDP-D-glucose->kinetin-7-N-glucoside+UDP
Reaction: kinetin + UDP-Glc => kinetin-7-N-glucoside + UDP
Location: cytosol

6. cis-zeatin+UDP-D-glucose->cis-zeatin-7-N-glucoside+UDP
Reaction: cis-zeatin + UDP-Glc => cis-zeatin-7-N-glucoside + UDP
Location: cytosol
Catalyst: UDP glucosyltransferase, hexosyltransferase activity (EC 2.4.1)
Where:
  UDP glucosyltransferase = any of Homologues of UDP-glucoronosyl and UDP-glucosyl transferase domain containing protein (LOC_OS07G13660.1), Homologues of UDP-glucoronosyl and UDP-glucosyl transferase (LOC_OS02G11640.1)
  Homologues of UDP-glucoronosyl and UDP-glucosyl transferase domain containing protein (LOC_OS07G13660.1) = any of Aradu.WIS3J, Aradu.YC6XN, Aradu.WN46D
  Homologues of UDP-glucoronosyl and UDP-glucosyl transferase (LOC_OS02G11640.1) = any of Aradu.VV8YW, Aradu.GH7AM, Aradu.55ZBP, Aradu.SJT4X, Aradu.VFN3G, Aradu.K93AE, Aradu.ZU8X6, Aradu.ID105, Aradu.B5DNW, Aradu.JFD76, Aradu.Z7FZQ, Aradu.CEQ4L

7. trans-zeatin-O-glucoside+UDP-D-glucose->trans-zeatin-O-glucoside-7-N-glucoside+UDP
Reaction: trans-zeatin-O-glucoside + UDP-Glc => trans-zeatin-O-glucoside-7-N-glucoside + UDP
Location: cytosol

Members (15): Aradu.55ZBP, Aradu.B5DNW, Aradu.CEQ4L, Aradu.GH7AM, Aradu.ID105, Aradu.JFD76, Aradu.K93AE, Aradu.SJT4X, Aradu.VFN3G, Aradu.VV8YW, Aradu.WIS3J, Aradu.WN46D, Aradu.YC6XN, Aradu.Z7FZQ, Aradu.ZU8X6